Retinal dehydrogenase 2 (ALdehyde deHydrogenase, alh-1, UniProt Q20780)

Organism: Caenorhabditis elegans

Reactions catalysed:
9-cis-Retinal + NAD + Water => 9-cis-Retinoic acid + NADH
Vitamin A + NAD + Water => all-trans-Retinoic acid + NADH